A KEGG organism pathway
Organism: Photobacterium sp. CCB-ST2H9 (Prokaryotes > Bacteria > other Gammaproteobacteria > Photobacterium)
Projected from a reference pathway through KEGG orthologs, so not all of it need apply to this organism.
Only part of this genome's gene assignments is listed here.

Interactions and regulation (reference wiring, genes placed by orthology):
  moaD binds moeB.
  moaD activates moaE.
  tusB activates tusC.
  tusD activates tusC.

Genes:
  mnmA (L4174_011485): tRNA-uridine 2-sulfurtransferase [K00566; EC 2.8.1.13]
  L4174_021520: sulfurtransferase [K01011; EC 2.8.1.1, 2.8.1.2]
  thiI (L4174_003935): tRNA uracil 4-sulfurtransferase [K03151; EC 2.8.1.4]
  thiS (L4174_016155): sulfur carrier protein [K03154]
  moaE (L4174_005930): molybdopterin synthase catalytic subunit [K03635; EC 2.8.1.12]
  moaE (L4174_011540): molybdopterin synthase catalytic subunit [K03635; EC 2.8.1.12]
  moaD (L4174_005925): sulfur-carrier protein [K03636]
  moaD (L4174_011545): sulfur-carrier protein [K03636]
  moaC (L4174_011550): cyclic pyranopterin monophosphate synthase [K03637; EC 4.6.1.17]
  moaB (L4174_005920): molybdopterin adenylyltransferase [K03638; EC 2.7.7.75]
  moaA (L4174_005915): GTP 3',8-cyclase [K03639; EC 4.1.99.22]
  moaA (L4174_011555): GTP 3',8-cyclase [K03639; EC 4.1.99.22]
  mog (L4174_020980): molybdopterin adenylyltransferase [K03831; EC 2.7.7.75]
  tusD (L4174_001410): tRNA 2-thiouridine synthesizing protein D [K07235; EC 2.8.1.-]
  tusC (L4174_001415): tRNA 2-thiouridine synthesizing protein C [K07236]
  tusB (L4174_001420): tRNA 2-thiouridine synthesizing protein B [K07237]
  moeB (L4174_007940): molybdopterin-synthase adenylyltransferase [K21029; EC 2.7.7.80]

The pathway described above: Sulfur relay system - Photobacterium sp. CCB-ST2H9
KEGG pathway phot04122
Class: Genetic Information Processing > Folding, sorting and degradation
